# Protein export - Gemella morbillorum
KEGG pathway gmo03060
Organism: Gemella morbillorum (Prokaryotes > Bacteria > Bacilli > Gemella)
Derived from the reference map by orthology, which does not show that the pathway is active here.
Class: Genetic Information Processing > Folding, sorting and degradation

The protein export is the active transport of proteins from the cytoplasm to the exterior of the cell, or to the periplasmic compartment in Gram-negative bacteria. The sec dependent pathway is the general protein export system that transports newly synthesized proteins into or across the cell membrane. The translocation channel is formed from a conserved trimeric membrane protein complex, called the Sec61/SecY complex. The twin-arginine translocation (Tat) pathway is another protein transport system that transports folded proteins in bacteria, archaea, and chloroplasts. Many Tat systems comprise three functionally different membrane proteins, TatA, TatB, and TatC, but TatA and TatE seem to have overlapping functions, with TatA having by far the more important role.

Genes
- secY (NCTC11323_01579): preprotein translocase subunit SecY [K03076]
- NCTC11323_00969: preprotein translocase subunit SecE [K03073]
- NCTC11323_01154: preprotein translocase subunit SecG [K03075]
- secDF (NCTC11323_01069): bifunctional preprotein translocase subunit SecD/SecF [K12257]
- yajC (NCTC11323_00590): preprotein translocase subunit YajC [K03210]
- yidC_1 (NCTC11323_00528): Membrane protein YidC [K03217]
- yidC_2 (NCTC11323_01325): Membrane protein YidC [K03217]
- secA (NCTC11323_00798): preprotein translocase subunit SecA [K03070; EC 7.4.2.8]
- ffh (NCTC11323_00874): Fifty-four homolog [K03106; EC 3.6.5.4]
- ftsY (NCTC11323_00582): Cell division protein FtsY homolog [K03110]
- spsB (NCTC11323_00371): Signal peptidase IB [K03100; EC 3.4.21.89]
- lspA (NCTC11323_00911): Lipoprotein signal peptidase [K03101; EC 3.4.23.36]
